Transport, extracellular in Weissella koreensis KCTC 3621
Subsystem of AGORA2 Weissella koreensis KCTC 3621, a genome-scale metabolic model of Weissella koreensis KCTC 3621, version 2.01. It holds 109 reactions and 66 genes.

1. 4-Hydroxybenzoate transport via proton symport (4HBZt2)
   4-hydroxybenzoate [extracellular space] + H+ [extracellular space] ⇌ 4-hydroxybenzoate [cytosol] + H+ [cytosol]
   MetaNetX MNXR5264

2. 5-Fluorouracil transport via Faciliated Diffusion (5FURAt)
   5-Fluorouracil [extracellular space] ⇌ 5-Fluorouracil [cytosol]

3. Acetaldehyde Reversible Transport (ACALDt)
   Acetaldehyde [extracellular space] ⇌ Acetaldehyde [cytosol]
   MetaNetX MNXR95212

4. N-Acetyl-D-glucosamine transport via PEP:Pyr PTS (ACGApts), EC 2.7.1.69
   N-acetyl-D-glucosamine [extracellular space] + Phosphoenolpyruvate [cytosol] → N-acetyl-D-glucosamine 6-phosphate(2-) [cytosol] + Pyruvate [cytosol]
   Genes: unknown genes and JC2156_RS01525
   MetaNetX MNXR81468

5. acetate transporter (ACtr)
   Acetate [extracellular space] ⇌ Acetate [cytosol]

6. Allatoin transport in via proton symport (ALLTNt2r)
   Allantoin [extracellular space] + H+ [extracellular space] ⇌ Allantoin [cytosol] + H+ [cytosol]
   Genes: JC2156_RS07770
   MetaNetX MNXR81660

7. arbutin transport via PEP:Pyr PTS (ARBTpts)
   Arbutin [extracellular space] + Phosphoenolpyruvate [cytosol] → Arbutin 6-phosphate [cytosol] + Pyruvate [cytosol]
   Genes: unknown gene and JC2156_RS01525 and unknown genes
   MetaNetX MNXR27756

8. L-arabinose transport via proton symport (ARBt2r)
   L-arabinose [extracellular space] + H+ [extracellular space] ⇌ L-arabinose [cytosol] + H+ [cytosol]
   Genes: JC2156_RS06210
   MetaNetX MNXR775

9. L-arginine transport via ABC system (ARGabc), EC 3.6.3.21
   L-arginine [extracellular space] + ATP [cytosol] + H2O [cytosol] → ADP [cytosol] + L-arginine [cytosol] + H+ [cytosol] + phosphate [cytosol]
   MetaNetX MNXR785

10. Y+Lat2 Utilized Transport (r1667)
   L-arginine [extracellular space] + Ornithine [cytosol] ⇌ L-arginine [cytosol] + Ornithine [extracellular space]
   Genes: JC2156_RS07590 or JC2156_RS03385 or JC2156_RS08490 or JC2156_RS06175
   MetaNetX MNXR30738

11. arsenobetaine transport in via ABC system (ARSENBabc)
   Arsenobetaine [extracellular space] + ATP [cytosol] + H2O [cytosol] → ADP [cytosol] + Arsenobetaine [cytosol] + H+ [cytosol] + phosphate [cytosol]
   Genes: JC2156_RS06150 and JC2156_RS06155 and JC2156_RS06150
   MetaNetX MNXR79898

12. L-asparagine reversible transport via proton symport (ASNt2r)
   L-asparagine [extracellular space] + H+ [extracellular space] ⇌ L-asparagine [cytosol] + H+ [cytosol]
   MetaNetX MNXR849

13. L-aspartate transport via ABC system (ASPabc), EC 3.6.3.21
   L-aspartate [extracellular space] + ATP [cytosol] + H2O [cytosol] → ADP [cytosol] + L-aspartate [cytosol] + H+ [cytosol] + phosphate [cytosol]
   MetaNetX MNXR872

14. Calcium transport via proton antiport, irreversible (CAt4i)
   calcium(2+) [extracellular space] + H+ [cytosol] → calcium(2+) [cytosol] + H+ [extracellular space]
   MetaNetX MNXR1036

15. cadmium transport out via ABC system (CD2abc1), EC 3.6.3.3, 3.6.3.46
   ATP [cytosol] + Cadmium [cytosol] + H2O [cytosol] → ADP [cytosol] + Cadmium [extracellular space] + H+ [cytosol] + phosphate [cytosol]
   Genes: JC2156_RS01315 or JC2156_RS00115 or JC2156_RS00050 or JC2156_RS01300 or JC2156_RS03360
   MetaNetX MNXR19981

16. cadmium transport out via antiport, reversible (CD2t6r)
   Cadmium [cytosol] + H+ [extracellular space] + potassium [extracellular space] ⇌ Cadmium [extracellular space] + H+ [cytosol] + potassium [cytosol]
   Genes: JC2156_RS06320
   MetaNetX MNXR79902

17. potassium transport via uniport reversible (facilitated diffusion) (Kt1r)
   potassium [extracellular space] ⇌ potassium [cytosol]
   MetaNetX MNXR3189

18. potassium proton antiporter irreversible (Kt3)
   H+ [extracellular space] + potassium [cytosol] → H+ [cytosol] + potassium [extracellular space]
   Genes: JC2156_RS08050 or JC2156_RS08320

19. Zinc transport out via antiport (ZN2t4)
   H+ [extracellular space] + potassium [extracellular space] + Zinc [cytosol] ⇌ H+ [cytosol] + potassium [cytosol] + Zinc [extracellular space]
   Genes: JC2156_RS06320
   MetaNetX MNXR27629

20. zinc transport via ABC system (ZNabc), EC 3.6.3.5
   ATP [cytosol] + H2O [cytosol] + Zinc [extracellular space] → ADP [cytosol] + H+ [cytosol] + phosphate [cytosol] + Zinc [cytosol]
   Genes: JC2156_RS07820 and JC2156_RS07815 and JC2156_RS07825
   MetaNetX MNXR5385

21. CO2 Transporter via Diffusion (CO2t)
   CO2 [extracellular space] ⇌ CO2 [cytosol]
   MetaNetX MNXR96810

22. cobalt transport in/out via permease (no H+) (COBALTt5)
   Co2+ [cytosol] ⇌ Co2+ [extracellular space]
   MetaNetX MNXR82021

23. cytosine transport in via proton symport (CSNt2)
   cytosine [extracellular space] + H+ [extracellular space] → cytosine [cytosol] + H+ [cytosol]
   Genes: JC2156_RS07770

24. Crotono-betaine ABC transport (CTBTabc)
   ATP [cytosol] + crotonobetaine [extracellular space] + H2O [cytosol] → ADP [cytosol] + crotonobetaine [cytosol] + H+ [cytosol] + phosphate [cytosol]
   Genes: JC2156_RS06150 and JC2156_RS06155 and JC2156_RS06150
   MetaNetX MNXR1315

25. L-cysteine transport via ABC system (CYSabc), EC 3.6.3.21
   ATP [cytosol] + L-cysteine [extracellular space] + H2O [cytosol] → ADP [cytosol] + L-cysteine [cytosol] + H+ [cytosol] + phosphate [cytosol]
   MetaNetX MNXR1366

26. diacetyl transport out via proton antiport (DACTt3)
   Diacetyl [cytosol] + H+ [extracellular space] → Diacetyl [extracellular space] + H+ [cytosol]

27. D-Alanine Transport via Proton Symport (DALAt2r)
   D-alanine [extracellular space] + H+ [extracellular space] ⇌ D-alanine [cytosol] + H+ [cytosol]
   Genes: JC2156_RS08325 or (unknown gene and JC2156_RS08325)
   MetaNetX MNXR97135

28. M-diaminopimelic acid ABC transport (DAPabc)
   meso-2,6-Diaminoheptanedioate [extracellular space] + ATP [cytosol] + H2O [cytosol] → meso-2,6-Diaminoheptanedioate [cytosol] + ADP [cytosol] + H+ [cytosol] + phosphate [cytosol]
   MetaNetX MNXR1433

29. Deoxyribose transport via ABC system (DRIBabc)
   ATP [cytosol] + 2-deoxy-D-ribose [extracellular space] + H2O [cytosol] → ADP [cytosol] + 2-deoxy-D-ribose [cytosol] + H+ [cytosol] + phosphate [cytosol]
   Genes: JC2156_RS07600 and unknown genes
   MetaNetX MNXR53371

30. d_Serine transport via proton symport (DSERt2r)
   H+ [extracellular space] + D-serine [extracellular space] ⇌ H+ [cytosol] + D-serine [cytosol]
   Genes: JC2156_RS08325
   MetaNetX MNXR1803

31. D-Lactate Transport via Proton Symport (D_LACt2)
   H+ [extracellular space] + D-lactate [extracellular space] ⇌ H+ [cytosol] + D-lactate [cytosol]
   MetaNetX MNXR97838

32. ethanol reversible transport via proton symport (ETOHt2r)
   Ethanol [extracellular space] + H+ [extracellular space] ⇌ Ethanol [cytosol] + H+ [cytosol]

33. 5-fluorocytosine transport via Faciliated Diffusion (FCSNt)
   5-Fluorocytosine [extracellular space] ⇌ 5-Fluorocytosine [cytosol]

34. iron (II) transport via ABC system (FE2abc)
   ATP [cytosol] + Fe2+ [extracellular space] + H2O [cytosol] → ADP [cytosol] + Fe2+ [cytosol] + H+ [cytosol] + phosphate [cytosol]
   MetaNetX MNXR2211

35. iron (III) transport via ABC system (FE3abc), EC 3.6.3.30
   ATP [cytosol] + Fe3+ [extracellular space] + H2O [cytosol] → ADP [cytosol] + Fe3+ [cytosol] + H+ [cytosol] + phosphate [cytosol]
   MetaNetX MNXR2227

36. Folate Transport via Proton Symport (FOLt)
   Folate [extracellular space] + H+ [extracellular space] ⇌ Folate [cytosol] + H+ [cytosol]
   MetaNetX MNXR99612

37. D-fructose transport via PEP:Pyr PTS (FRUpts)
   D-Fructose [extracellular space] + Phosphoenolpyruvate [cytosol] → D-Fructose 1-phosphate [cytosol] + Pyruvate [cytosol]
   Genes: unknown genes and JC2156_RS01525 and unknown gene
   MetaNetX MNXR82881

38. Galactitol transport via PEP:Pyr PTS (GALTpts)
   galactitol [extracellular space] + Phosphoenolpyruvate [cytosol] → Galactitol 1-phosphate [cytosol] + Pyruvate [cytosol]
   Genes: unknown genes and JC2156_RS01525
   MetaNetX MNXR2532

39. Galactose Transport (Uniport) (GALt1r)
   D-Galactose [extracellular space] ⇌ D-Galactose [cytosol]
   MetaNetX MNXR100025

40. D-Galactose Transport via Proton Symport (GALt2_2i)
   D-Galactose [extracellular space] + 2 H+ [extracellular space] → D-Galactose [cytosol] + 2 H+ [cytosol]
   Genes: JC2156_RS06210

41. D-glucosamine transport via PEP:Pyr PTS (GAMpts)
   D-Glucosamine [extracellular space] + Phosphoenolpyruvate [cytosol] → D-Glucosamine 6-phosphate [cytosol] + Pyruvate [cytosol]
   Genes: unknown gene and JC2156_RS01525
   MetaNetX MNXR2545

42. gbbtn[c] ABC transport (GBBTNabc)
   ATP [cytosol] + gamma-butyrobetaine [extracellular space] + H2O [cytosol] → ADP [cytosol] + gamma-butyrobetaine [cytosol] + H+ [cytosol] + phosphate [cytosol]
   Genes: JC2156_RS06155 and JC2156_RS06150 and JC2156_RS06150
   MetaNetX MNXR93926

43. D-gluconate transport via proton symport, reversible (GLCNt2r)
   D-gluconate [extracellular space] + H+ [extracellular space] ⇌ D-gluconate [cytosol] + H+ [cytosol]
   Genes: JC2156_RS02225
   MetaNetX MNXR2667

44. D-glucose transport via ABC system (GLCabc), EC 3.6.3.17
   ATP [cytosol] + D-glucose [extracellular space] + H2O [cytosol] → ADP [cytosol] + D-glucose [cytosol] + H+ [cytosol] + phosphate [cytosol]
   MetaNetX MNXR93922

45. D-glucose transport via PEP:Pyr PTS (GLCpts)
   D-glucose [extracellular space] + Phosphoenolpyruvate [cytosol] → D-Glucose 6-phosphate [cytosol] + Pyruvate [cytosol]
   Genes: unknown gene and JC2156_RS01525 and unknown genes
   MetaNetX MNXR93928

46. L-glutamine transport via ABC system (GLNabc), EC 3.6.3.21
   ATP [cytosol] + L-glutamine [extracellular space] + H2O [cytosol] → ADP [cytosol] + L-glutamine [cytosol] + H+ [cytosol] + phosphate [cytosol]
   Genes: JC2156_RS06665 and JC2156_RS06670 and unknown gene
   MetaNetX MNXR2704

47. Glycine betaine transport via ABC system (GLYBabc)
   ATP [cytosol] + glycine betaine [extracellular space] + H2O [cytosol] → ADP [cytosol] + glycine betaine [cytosol] + H+ [cytosol] + phosphate [cytosol]
   Genes: (JC2156_RS06150 and JC2156_RS06150 and JC2156_RS06155) or JC2156_RS07640 or JC2156_RS07645 or JC2156_RS06155
   MetaNetX MNXR2744

48. Glycerol Transport via Channel (GLYCt)
   Glycerol [cytosol] ⇌ Glycerol [extracellular space]
   Genes: JC2156_RS03000
   MetaNetX MNXR100343

49. Glycine Reversible Transport via Proton Symport (GLYt2r)
   Glycine [extracellular space] + H+ [extracellular space] ⇌ Glycine [cytosol] + H+ [cytosol]
   Genes: JC2156_RS08325
   MetaNetX MNXR100368

50. oxidized glutathione irreversible uniport (GTHOXti3)
   Oxidized glutathione [extracellular space] → Oxidized glutathione [cytosol]
   MetaNetX MNXR2827

51. H2O Transport via Diffusion (H2Ot)
   H2O [extracellular space] ⇌ H2O [cytosol]
   MetaNetX MNXR98641

52. Heme transport via ABC system (HEMEti), EC 3.6.3.41
   ATP [cytosol] + H2O [cytosol] + Protoheme [extracellular space] → ADP [cytosol] + H+ [cytosol] + Protoheme [cytosol] + phosphate [cytosol]
   MetaNetX MNXR76153

53. Mercury (Hg+2) ABC transporter (HG2abc)
   ATP [cytosol] + H2O [cytosol] + Hg2+ [cytosol] → ADP [cytosol] + H+ [cytosol] + Hg2+ [extracellular space] + phosphate [cytosol]
   Genes: JC2156_RS03360 or JC2156_RS00050 or JC2156_RS01315 or JC2156_RS00115 or JC2156_RS01300
   MetaNetX MNXR2956

54. L-histidine transport via ABC system (HISabc), EC 3.6.3.21
   ATP [cytosol] + H2O [cytosol] + L-histidine [extracellular space] → ADP [cytosol] + H+ [cytosol] + L-histidine [cytosol] + phosphate [cytosol]
   MetaNetX MNXR2971

55. Hypoxanthine Transport (HYXNt)
   Hypoxanthine [extracellular space] ⇌ Hypoxanthine [cytosol]
   Genes: JC2156_RS04390 or JC2156_RS01085 or JC2156_RS03720
   MetaNetX MNXR100749

56. L-isoleucine reversible transport via proton symport (ILEt2r)
   H+ [extracellular space] + L-isoleucine [extracellular space] ⇌ H+ [cytosol] + L-isoleucine [cytosol]
   Genes: JC2156_RS07530
   MetaNetX MNXR3095

57. Lactulose transport via proton symport (LACTLt)
   H+ [extracellular space] + Lactulose [extracellular space] ⇌ H+ [cytosol] + Lactulose [cytosol]

58. Lactose transport via proton symport (LCTSt)
   H+ [extracellular space] + Lactose [extracellular space] ⇌ H+ [cytosol] + Lactose [cytosol]
   Genes: JC2156_RS06230
   MetaNetX MNXR3208

59. L-leucine reversible transport via proton symport (LEUt2r)
   H+ [extracellular space] + L-leucine [extracellular space] ⇌ H+ [cytosol] + L-leucine [cytosol]
   Genes: JC2156_RS07530
   MetaNetX MNXR3223

60. L-lysine reversible transport via proton symport (LYSt2r)
   H+ [extracellular space] + L-lysine [extracellular space] ⇌ H+ [cytosol] + L-lysine [cytosol]
   Genes: JC2156_RS05550 or JC2156_RS05040
   MetaNetX MNXR3355

61. L-Lactate Reversible Transport via Proton Symport (L_LACt2r)
   H+ [extracellular space] + L-lactate [extracellular space] ⇌ H+ [cytosol] + L-lactate [cytosol]
   Genes: JC2156_RS00590
   MetaNetX MNXR101277

62. maltose transport via PEP:Pyr PTS (MALTpts)
   Maltose [extracellular space] + Phosphoenolpyruvate [cytosol] → Maltose 6-phosphate [cytosol] + Pyruvate [cytosol]
   Genes: unknown genes and JC2156_RS01525 and unknown gene
   MetaNetX MNXR3404

63. D-mannose transport via PEP:Pyr PTS (MANpts)
   D-Mannose [extracellular space] + Phosphoenolpyruvate [cytosol] → D-Mannose 6-phosphate [cytosol] + Pyruvate [cytosol]
   Genes: JC2156_RS06345 or (JC2156_RS01525 and JC2156_RS06355 and unknown gene and JC2156_RS06350 and JC2156_RS06355)
   MetaNetX MNXR3429

64. Melibiose transport in via symport, reversible (MELIBt2r)
   H+ [extracellular space] + Melibiose [extracellular space] ⇌ H+ [cytosol] + Melibiose [cytosol]
   Genes: JC2156_RS00735
   MetaNetX MNXR3479

65. D-methionine transport via ABC system (METDabc)
   ATP [cytosol] + H2O [cytosol] + D-Methionine [extracellular space] → ADP [cytosol] + H+ [cytosol] + D-Methionine [cytosol] + phosphate [cytosol]
   Genes: unknown gene and JC2156_RS07725 and JC2156_RS07735
   MetaNetX MNXR3489

66. L-methionine S-oxide transport via ABC system (METSOX1abc)
   ATP [cytosol] + H2O [cytosol] + L-Methionine Sulfoxide [extracellular space] → ADP [cytosol] + H+ [cytosol] + L-Methionine Sulfoxide [cytosol] + phosphate [cytosol]
   Genes: JC2156_RS07735 and JC2156_RS07725 and unknown gene
   MetaNetX MNXR3496

67. L-methionine R-oxide transport via ABC system (METSOX2abc)
   ATP [cytosol] + H2O [cytosol] + L-methionine-R-sulfoxide [extracellular space] → ADP [cytosol] + H+ [cytosol] + L-methionine-R-sulfoxide [cytosol] + phosphate [cytosol]
   Genes: JC2156_RS07725 and JC2156_RS07735 and unknown gene
   MetaNetX MNXR27805

68. L-methionine transport via ABC system (METabc)
   ATP [cytosol] + H2O [cytosol] + L-methionine [extracellular space] → ADP [cytosol] + H+ [cytosol] + L-methionine [cytosol] + phosphate [cytosol]
   Genes: unknown gene and JC2156_RS07735 and JC2156_RS07725
   MetaNetX MNXR3503

69. magnesium transport via ABC system (MG2abc), EC 3.6.3.2
   ATP [cytosol] + H2O [cytosol] + magnesium [extracellular space] → ADP [cytosol] + H+ [cytosol] + magnesium [cytosol] + phosphate [cytosol]
   MetaNetX MNXR3513

70. Menaquinone secretion (menaquinone 7) (MK7te)
   Menaquinone 7 [extracellular space] → Menaquinone 7 [cytosol]
   MetaNetX MNXR80882

71. mannitol transport via PEP:Pyr PTS (MNLpts)
   D-Mannitol [extracellular space] + Phosphoenolpyruvate [cytosol] → D-Mannitol 1-phosphate [cytosol] + Pyruvate [cytosol]
   Genes: unknown genes and JC2156_RS01525
   MetaNetX MNXR38088

72. manganese transport in via proton symport (MNt2)
   H+ [extracellular space] + Mn2+ [extracellular space] → H+ [cytosol] + Mn2+ [cytosol]
   Genes: JC2156_RS00825
   MetaNetX MNXR69476

73. Nicotinic acid transport by proton symport reversible (NACt2r)
   H+ [cytosol] + Nicotinate [cytosol] ⇌ H+ [extracellular space] + Nicotinate [extracellular space]

74. Sodium Proton Antiporter (H:Na Is 1:1) (NAt3_1)
   H+ [extracellular space] + Sodium [cytosol] ⇌ H+ [cytosol] + Sodium [extracellular space]
   Genes: (JC2156_RS01650 or JC2156_RS06505 or JC2156_RS00250) or (unknown gene and (JC2156_RS01650 or JC2156_RS06505 or JC2156_RS00250))
   MetaNetX MNXR101803

75. Transport of Ammonium ion (NH4tb), EC 3.2.1.18
   Ammonium [extracellular space] ⇌ Ammonium [cytosol]
   MetaNetX MNXR82602

76. nitrite transport in via proton symport, reversible (NO2t2r)
   H+ [extracellular space] + Nitrite [extracellular space] ⇌ H+ [cytosol] + Nitrite [cytosol]
   Genes: JC2156_RS03265
   MetaNetX MNXR101984

77. nitrate transport in via proton symport (NO3t2)
   H+ [extracellular space] + Nitrate [extracellular space] → H+ [cytosol] + Nitrate [cytosol]
   Genes: JC2156_RS03265
   MetaNetX MNXR3846

78. O2 transport in via diffusion (O2t5i)
   O2 [extracellular space] → O2 [cytosol]

79. Octadecanoate transport via proton symport (OCDCAt2)
   H+ [extracellular space] + octadecanoate (n-C18:0) [extracellular space] → H+ [cytosol] + octadecanoate (n-C18:0) [cytosol]
   MetaNetX MNXR3943

80. Lead (Pb+2) ABC transporter (PBt)
   ATP [cytosol] + H2O [cytosol] + Lead [cytosol] → ADP [cytosol] + H+ [cytosol] + Lead [extracellular space] + phosphate [cytosol]
   Genes: JC2156_RS01300 or JC2156_RS00050 or JC2156_RS01315 or JC2156_RS00115 or JC2156_RS03360
   MetaNetX MNXR94339

81. L-phenylalanine reversible transport via proton symport (PHEt2r)
   H+ [extracellular space] + L-phenylalanine [extracellular space] ⇌ H+ [cytosol] + L-phenylalanine [cytosol]
   MetaNetX MNXR29122

82. phosphate transport via ABC system (PIabc), EC 3.6.3.27
   ATP [cytosol] + H2O [cytosol] + phosphate [extracellular space] → ADP [cytosol] + H+ [cytosol] + 2 phosphate [cytosol]
   Genes: (JC2156_RS01220 or JC2156_RS01215) and JC2156_RS01205 and JC2156_RS01210 and JC2156_RS01200
   MetaNetX MNXR4293

83. Pantothenate transport via ECF transporter (PNTOabc)
   ATP [cytosol] + H2O [cytosol] + (R)-Pantothenate [extracellular space] → ADP [cytosol] + H+ [cytosol] + phosphate [cytosol] + (R)-Pantothenate [cytosol]

84. L-proline transport via ABC system (PROabc)
   ATP [cytosol] + H2O [cytosol] + L-proline [extracellular space] → ADP [cytosol] + H+ [cytosol] + phosphate [cytosol] + L-proline [cytosol]
   Genes: JC2156_RS07640 or JC2156_RS07645
   MetaNetX MNXR4453

85. Putrescine-ABC transport (PTRCabc), EC 3.6.3.31
   ATP [cytosol] + H2O [cytosol] + Putrescine [extracellular space] → ADP [cytosol] + H+ [cytosol] + phosphate [cytosol] + Putrescine [cytosol]
   Genes: unknown gene and JC2156_RS01465 and JC2156_RS01455 and unknown genes and JC2156_RS01460 and JC2156_RS01470
   MetaNetX MNXR29076

86. riboflavin transport in via proton symport reversible (RIBFLVt2r)
   H+ [extracellular space] + Riboflavin [extracellular space] ⇌ H+ [cytosol] + Riboflavin [cytosol]
   Genes: JC2156_RS07970
   MetaNetX MNXR4624

87. salicin transport via PEP:Pyr PTS (SALCpts)
   Phosphoenolpyruvate [cytosol] + Salicin [extracellular space] → Pyruvate [cytosol] + Salicin 6-phosphate [cytosol]
   Genes: JC2156_RS01525 and unknown genes
   MetaNetX MNXR55898

88. D sorbitol transport via PEPPyr PTS (SBTpts)
   Phosphoenolpyruvate [cytosol] + D-glucitol [extracellular space] → Pyruvate [cytosol] + D-Sorbitol 6-phosphate [cytosol]
   Genes: unknown genes and JC2156_RS01525
   MetaNetX MNXR4785

89. L-serine reversible transport via proton symport (SERt2r)
   H+ [extracellular space] + L-serine [extracellular space] ⇌ H+ [cytosol] + L-serine [cytosol]
   Genes: JC2156_RS08325
   MetaNetX MNXR104352

90. Siroheme transport via ABC system (SHEMEabc)
   ATP [cytosol] + H2O [cytosol] + Siroheme [extracellular space] → ADP [cytosol] + H+ [cytosol] + phosphate [cytosol] + Siroheme [cytosol]

91. sulfate transport in via proton symport (SO4t2)
   H+ [extracellular space] + sulfate [extracellular space] ⇌ H+ [cytosol] + sulfate [cytosol]
   MetaNetX MNXR4870

92. spermidine transport via ABC system (SPMDabc), EC 3.6.3.31
   ATP [cytosol] + H2O [cytosol] + Spermidine [extracellular space] → ADP [cytosol] + H+ [cytosol] + phosphate [cytosol] + Spermidine [cytosol]
   Genes: unknown gene and JC2156_RS01455 and unknown gene and JC2156_RS01470 and JC2156_RS01460 and unknown gene and JC2156_RS01465
   MetaNetX MNXR29075

93. Succinate transport via diffusion (SUCCt)
   Succinate [cytosol] ⇌ Succinate [extracellular space]

94. sucrose transport via PEP:Pyr PTS (SUCpts), EC 2.7.1.69
   Phosphoenolpyruvate [cytosol] + Sucrose [extracellular space] → Pyruvate [cytosol] + Sucrose 6-phosphate [cytosol]
   Genes: JC2156_RS01525 and unknown genes
   MetaNetX MNXR4963

95. thiamine transport via ABC system (THMabc)
   ATP [cytosol] + H2O [cytosol] + Thiamin [extracellular space] → ADP [cytosol] + H+ [cytosol] + phosphate [cytosol] + Thiamin [cytosol]
   Genes: JC2156_RS01795 and JC2156_RS01790 and unknown gene
   MetaNetX MNXR5051

96. Thiamine Transport in via Proton Antiport (THMt3)
   H+ [cytosol] + Thiamin [extracellular space] ⇌ H+ [extracellular space] + Thiamin [cytosol]
   Genes: JC2156_RS07770
   MetaNetX MNXR104829

97. trehalose transport via PEP:Pyr PTS (TREpts), EC 2.7.1.69
   Phosphoenolpyruvate [cytosol] + Trehalose [extracellular space] → Pyruvate [cytosol] + alpha,alpha-Trehalose 6-phosphate [cytosol]
   Genes: JC2156_RS01525 and unknown genes
   MetaNetX MNXR5126

98. L-tryptophan reversible transport via proton symport (TRPt2r)
   H+ [extracellular space] + L-tryptophan [extracellular space] ⇌ H+ [cytosol] + L-tryptophan [cytosol]
   MetaNetX MNXR5145

99. L-tyrosine reversible transport via proton symport (TYRt2r)
   H+ [extracellular space] + L-tyrosine [extracellular space] ⇌ H+ [cytosol] + L-tyrosine [cytosol]
   MetaNetX MNXR5180

100. uracil transport in via proton symport (URAt2)
   H+ [extracellular space] + uracil [extracellular space] → H+ [cytosol] + uracil [cytosol]
   Genes: JC2156_RS07770 or JC2156_RS03355

101. L-valine reversible transport via proton symport (VALt2r)
   H+ [extracellular space] + L-valine [extracellular space] ⇌ H+ [cytosol] + L-valine [cytosol]
   Genes: JC2156_RS07530
   MetaNetX MNXR5323

102. xanthine transport in via proton symport (XANt2)
   H+ [extracellular space] + Xanthine [extracellular space] → H+ [cytosol] + Xanthine [cytosol]
   Genes: JC2156_RS01365

103. D-xylose transport via ABC system (XYLabc)
   ATP [cytosol] + H2O [cytosol] + aldehydo-D-xylose [extracellular space] → ADP [cytosol] + H+ [cytosol] + phosphate [cytosol] + aldehydo-D-xylose [cytosol]
   MetaNetX MNXR79874

104. D-Xylose Reversible Transport (XYLt)
   aldehydo-D-xylose [extracellular space] ⇌ aldehydo-D-xylose [cytosol]
   Genes: JC2156_RS06210 or JC2156_RS00750 or (JC2156_RS00770 and unknown gene)
   MetaNetX MNXR105270

105. Major Facilitator(MFS) TCDB:2.A.1.14.6 (r2137)
   Chloride [extracellular space] ⇌ Chloride [cytosol]
   Genes: JC2156_RS07980
   MetaNetX MNXR1218

106. Copper transport via ABC system (Cuabc), EC 3.6.3.4
   ATP [cytosol] + Cu2+ [extracellular space] + H2O [cytosol] → ADP [cytosol] + Cu2+ [cytosol] + H+ [cytosol] + phosphate [cytosol]
   Genes: JC2156_RS01300 or JC2156_RS00050 or JC2156_RS01315 or JC2156_RS00115 or JC2156_RS03150 or JC2156_RS03360
   MetaNetX MNXR19990

107. Copper export via ATPase (Cut1), EC 3.6.3, 3.6.3.4
   ATP [cytosol] + Cu2+ [cytosol] + H2O [cytosol] → ADP [cytosol] + Cu2+ [extracellular space] + H+ [cytosol] + phosphate [cytosol]
   Genes: JC2156_RS00115 or JC2156_RS01315 or JC2156_RS00050 or JC2156_RS01300 or JC2156_RS03360 or JC2156_RS03150
   MetaNetX MNXR19990

108. D-ribose transport out via ABC system (RIBABCte)
   ATP [cytosol] + H2O [cytosol] + D-ribose [cytosol] → ADP [cytosol] + H+ [cytosol] + phosphate [cytosol] + D-ribose [extracellular space]
   Genes: JC2156_RS07600 and unknown genes
   MetaNetX MNXR69860

109. D-ribose transport via ABC system (RIBabc), EC 3.6.3.17
   ATP [cytosol] + H2O [cytosol] + D-ribose [extracellular space] → ADP [cytosol] + H+ [cytosol] + phosphate [cytosol] + D-ribose [cytosol]
   Genes: unknown genes and JC2156_RS07600 and unknown gene) or JC2156_RS07595
   MetaNetX MNXR69860